A KEGG organism pathway
Organism: Carya illinoinensis (pecan) (Eukaryotes > Plants > Eudicots > Walnut family)
The steps and any description are KEGG's general ones. This genome's genes are matched to them by orthology.

[Reactions]
- 2-Aminoethylphosphonate => CMP-2-aminoethylphosphonate. CTP + 2-Aminoethylphosphonate <=> Diphosphate + CMP-2-aminoethylphosphonate (R04247, EC 2.7.7.14). Catalysed by ethanolamine-phosphate cytidylyltransferase: 122297167, 122279874.
- CMP-2-aminoethylphosphonate => Diacylglyceryl-2-aminoethylphosphonate. CMP-2-aminoethylphosphonate + 1,2-Diacyl-sn-glycerol <=> CMP + Diacylglyceryl-2-aminoethylphosphonate (R04920, EC 2.7.8.1). Catalysed by ethanolaminephosphotransferase: 122309585.
- N-Trimethyl-2-aminoethylphosphonate => CMP-N-trimethyl-2-aminoethylphosphonate. CTP + N-Trimethyl-2-aminoethylphosphonate <=> Diphosphate + CMP-N-trimethyl-2-aminoethylphosphonate (R02590, EC 2.7.7.15). Catalysed by choline-phosphate cytidylyltransferase: 122276556, 122303282, 122307528.

This pathway is Phosphonate and phosphinate metabolism - Carya illinoinensis (pecan).
KEGG pathway cill00440
Class: Metabolism > Metabolism of other amino acids
